Fatty acid beta-oxidation in Fusarium subglutinans

Class: Lipid metabolism. Proteins placed by automatic annotation (unreviewed entries).

Member: enoyl-CoA hydratase 2 (EC 4.2.1.119); (3R)-hydroxyacyl-CoA dehydrogenase (EC 1.1.1.n12). Genes: FSUBG_3600 (A0A8H5Q9U1)
  a (3R)-3-hydroxyacyl-CoA = a (2E)-enoyl-CoA + H2O [RHEA:26526]
  a (3R)-3-hydroxyacyl-CoA + NAD(+) = a 3-oxoacyl-CoA + NADH + H(+) [RHEA:32711]
Other members. Genes: FSUBG_12258 (A0A8H5P073)
